Pathway: Apoptosis - Falco rusticolus (gyrfalcon)
KEGG pathway frs04210
Organism: Falco rusticolus (gyrfalcon) (Eukaryotes > Animals > Birds > Falconiformes)
The steps and any description are KEGG's general ones. This genome's genes are matched to them by orthology.
Only part of this genome's gene assignments is listed here.
Class: Cellular Processes > Cell growth and death

Apoptosis is a genetically programmed process for the elimination of damaged or redundant cells by activation of caspases (aspartate-specific cysteine proteases). The onset of apoptosis is controlled by numerous interrelating processes. The 'extrinsic' pathway involves stimulation of members of the tumor necrosis factor (TNF) receptor subfamily, such as TNFRI, CD95/Fas or TRAILR (death receptors), located at the cell surface, by their specific ligands, such as TNF-alpha, FasL or TRAIL, respectively. The 'intrinsic' pathway is activated mainly by non-receptor stimuli, such as DNA damage, ER stress, metabolic stress, UV radiation or growth-factor deprivation. The central event in the 'intrinsic' pathway is the mitochondrial outer membrane permeabilization (MOMP), which leads to the release of cytochrome c. These two pathways converge at the level of effector caspases, such as caspase-3 and caspase-7. The third major pathway is initiated by the constituents of cytotoxic granules (e.g. Perforin and Granzyme B) that are released by CTLs (cytotoxic T-cells) and NK (natural killer) cells. Granzyme B, similarly to the caspases, cleaves its substrates after aspartic acid residues, suggesting that this protease has the ability to activate members of the caspase family directly. It is the balance between the pro-apoptotic and anti-apoptotic signals that eventually determines whether cells will undergo apoptosis, survive or proliferate. TNF family of ligands activates anti-apoptotic or cell-survival signals as well as apoptotic signals. NGF and Interleukin-3 promotes the survival, proliferation and differentiation of neurons or hematopoietic cells, respectively. Withdrawal of these growth factors leads to cell death, as described above.

Interactions and regulation (reference wiring, genes placed by orthology):
  Key: -> activation, -| inhibition, => induced expression, =| repressed expression, --- binding, -+- dissociation, ..> indirect effect, -/- lost interaction, ... state change.
  the complex of TRAF2 + ERN2/ERN1 -> MAP3K5
  MAP3K5 -> MAPK10/MAPK9/MAPK8 (phosphorylation)
  MAPK10/MAPK9/MAPK8 -| BCL2L1; BCL2 (phosphorylation)
  MAPK10/MAPK9/MAPK8 -> BID
  MAPK10/MAPK9/MAPK8 -> JUN; FOS (phosphorylation)
  BCL2 -| BAK1
  BCL2L1 -| BAK1
  FOS => FASLG; BCL2L11
  JUN => FASLG; BCL2L11
  EIF2AK3 phosphorylates EIF2S1
  EIF2S1 -> ATF4
  Calcium cation -> CAPN11/119155993 [CAPN2]
  TNFRSF1A -> the complex of FADD + TRADD; the complex of TRAF2 + TRADD
  TRAF2 -> DAB2IP; MAP3K14
  DAB2IP -> MAP3K5
  MAP3K14 -> CHUK/IKBKB (phosphorylation)
  CHUK/IKBKB phosphorylates NFKBIA
  NFKBIA -+- NFKB1
  NFKB1 => PTPN13; CFLAR; BIRC2/XIAP; GADD45G/GADD45B/GADD45A; TRAF1/TRAF2; BCL2L1
  the complex of CASP2 + PIDD1 -> BID
  CTSB group (CTSB, CTSC, CTSH, CTSK, CTSL, CTSS, CTSZ, 119147584 [CTSL]) -| BCL2L1; BCL2; BIRC2/XIAP
  CTSB group -> BID
  BIRC2/XIAP -| CASP9; CASP3; CASP7
  CASP7 -| PARP1/PARP3/119147729 [PARP3_4]; ACTB/ACTG1/119151611 [ACTB_G1]
  CASP3 -| SPTAN1; PARP1/PARP3/119147729 [PARP3_4]; DFFA; ACTB/ACTG1/119151611 [ACTB_G1]
  CASP9 -| PARP1/PARP3/119147729 [PARP3_4]
  CASP9 -> CASP6; CASP3; CASP7
  CASP6 -| ACTB/ACTG1/119151611 [ACTB_G1]
  DIABLO -| BIRC2/XIAP
  119142353 [SEPT4] -| BIRC2/XIAP
  HTRA2 -| BIRC2/XIAP
  BCL2L11 -| BCL2L1; BCL2
  PMAIP1 -| BCL2; BCL2L1
  119147159 [CYC] -> CASP9
  119147159 [CYC] --- APAF1
  APAF1 -> CASP9
  NGF -> NTRK1
  NTRK1 -> PIK3CD group (PIK3CD, PIK3CB, PIK3CA, PIK3R1, PIK3R2, 119155490 [PIK3R1_2_3]); KRAS/NRAS (indirect effect)
  KRAS/NRAS -> RAF1
  RAF1 -> MAP2K1/MAP2K2 (phosphorylation)
  MAP2K1/MAP2K2 -> MAPK1 (phosphorylation)
  MAPK1 => BCL2 (indirect effect)
  PIK3CD group -> Phosphatidylinositol-3,4,5-trisphosphate
  Phosphatidylinositol-3,4,5-trisphosphate -> PDPK1
  PDPK1 -> AKT2/AKT3/AKT1 (phosphorylation)
  AKT2/AKT3/AKT1 -> CHUK/IKBKB (phosphorylation)
  CSF2RB -> KRAS/NRAS
  CSF2RB -> PIK3CD group (indirect effect)

Genes:
  PIK3CD (119145613): phosphatidylinositol-4,5-bisphosphate 3-kinase catalytic subunit alpha/beta/delta [K00922; EC 2.7.1.153]
  PIK3CB (119156523): phosphatidylinositol-4,5-bisphosphate 3-kinase catalytic subunit alpha/beta/delta [K00922; EC 2.7.1.153]
  PIK3CA (119157009): phosphatidylinositol-4,5-bisphosphate 3-kinase catalytic subunit alpha/beta/delta [K00922; EC 2.7.1.153]
  CTSC (119143354): cathepsin C [K01275; EC 3.4.14.1]
  CTSB (119149740): cathepsin B [K01363; EC 3.4.22.1]
  CTSL (119141316): cathepsin L [K01365; EC 3.4.22.15]
  119147584: cathepsin L [K01365; EC 3.4.22.15]
  CTSH (119151107): cathepsin H [K01366; EC 3.4.22.16]
  CAPN11 (119156250): calpain-1 [K01367; EC 3.4.22.52]
  CTSS (119159277): cathepsin S [K01368; EC 3.4.22.27]
  CTSK (119159276): cathepsin K [K01371; EC 3.4.22.38]
  APAF1 (119149397): apoptotic protease-activating factor [K02084]
  BCL2 (119145215): apoptosis regulator Bcl-2 [K02161]
  CASP2 (119148111): caspase 2 [K02186; EC 3.4.22.55]
  CASP3 (119153005): caspase 3 [K02187; EC 3.4.22.56]
  DFFA (119143956): DNA fragmentation factor, 45 kD, alpha subunit [K02310]
  FADD (119154651): FAS-associated death domain protein [K02373]
  PTPN13 (119151571): tyrosine-protein phosphatase non-receptor type 13 [K02374]
  NFKB1 (119144619): nuclear factor NF-kappa-B p105 subunit [K02580]
  NGF (119158447): nerve growth factor, beta [K02582]
  PIK3R1 (119141091): phosphoinositide-3-kinase regulatory subunit alpha/beta/delta [K02649]
  PIK3R2 (119146739): phosphoinositide-3-kinase regulatory subunit alpha/beta/delta [K02649]
  119155490: phosphoinositide-3-kinase regulatory subunit alpha/beta/delta [K02649]
  TNFRSF1A (119148851): tumor necrosis factor receptor superfamily member 1A [K03158]
  TRADD (119157957): tumor necrosis factor receptor type 1-associated DEATH domain protein [K03171]
  TRAF1 (119153725): TNF receptor-associated factor 1 [K03172]
  TRAF2 (119154168): TNF receptor-associated factor 2 [K03173; EC 2.3.2.27]
  NTRK1 (119142073): neurotrophic tyrosine kinase receptor type 1 [K03176; EC 2.7.10.1]
  EIF2S1 (119151038): translation initiation factor 2 subunit 1 [K03237]
  119155993: calpain-2 [K03853; EC 3.4.22.53]
  RAF1 (119146663): RAF proto-oncogene serine/threonine-protein kinase [K04366; EC 2.7.11.1]
  MAP2K1 (119151378): mitogen-activated protein kinase kinase 1 [K04368; EC 2.7.12.2]
  MAP2K2 (119146249): mitogen-activated protein kinase kinase 2 [K04369; EC 2.7.12.2]
  MAPK1 (119142490): mitogen-activated protein kinase 1/3 [K04371; EC 2.7.11.24]
  ATF4 (119148861): cyclic AMP-dependent transcription factor ATF-4 [K04374]
  FOS (119151579): proto-oncogene protein c-fos [K04379]
  FASLG (119155659): tumor necrosis factor ligand superfamily member 6 [K04389]
  CASP6 (119145020): caspase 6 [K04396; EC 3.4.22.59]
  CASP7 (119153797): caspase 7 [K04397; EC 3.4.22.60]
  CASP9 (119145560): caspase 9 [K04399; EC 3.4.22.62]
  GADD45G (119141814): growth arrest and DNA-damage-inducible protein [K04402]
  GADD45B (119147655): growth arrest and DNA-damage-inducible protein [K04402]
  GADD45A (119155768): growth arrest and DNA-damage-inducible protein [K04402]
  MAP3K5 (119149990): mitogen-activated protein kinase kinase kinase 5 [K04426; EC 2.7.11.25]
  MAPK10 (119151525): mitogen-activated protein kinase 8/9/10 (c-Jun N-terminal kinase) [K04440; EC 2.7.11.24]
  MAPK9 (119152104): mitogen-activated protein kinase 8/9/10 (c-Jun N-terminal kinase) [K04440; EC 2.7.11.24]
  MAPK8 (119153817): mitogen-activated protein kinase 8/9/10 (c-Jun N-terminal kinase) [K04440; EC 2.7.11.24]
  JUN (119155866): transcription factor AP-1 [K04448]
  AKT2 (119140495): RAC serine/threonine-protein kinase [K04456; EC 2.7.11.1]
  AKT3 (119150457): RAC serine/threonine-protein kinase [K04456; EC 2.7.11.1]
  AKT1 (119150633): RAC serine/threonine-protein kinase [K04456; EC 2.7.11.1]
  MAP3K14 (119158805): mitogen-activated protein kinase kinase kinase 14 [K04466; EC 2.7.11.25]
  CHUK (119153884): inhibitor of nuclear factor kappa-B kinase subunit alpha [K04467; EC 2.7.11.10]
  BCL2L1 (119155171): Bcl-2-like 1 (apoptosis regulator Bcl-X) [K04570]
  TNFSF10 (119156901): tumor necrosis factor ligand superfamily member 10 [K04721]
  CFLAR (119152629): CASP8 and FADD-like apoptosis regulator [K04724]
  XIAP (119157193): E3 ubiquitin-protein ligase XIAP [K04725; EC 2.3.2.27]
  BID (119149358): BH3 interacting domain death agonist [K04726]
  AIFM1 (119157299): apoptosis-inducing factor 1 [K04727; EC 1.-.-.-]
  NFKBIA (119151613): NF-kappa-B inhibitor alpha [K04734]
  CSF2RB (119148317): cytokine receptor common subunit beta [K04738]
  ITPR1 (119147379): inositol 1,4,5-triphosphate receptor type 1 [K04958]
  ITPR2 (119148025): inositol 1,4,5-triphosphate receptor type 2 [K04959]
  ACTB (119147697): actin beta/gamma 1 [K05692]
  119151611: actin beta/gamma 1 [K05692]
  ACTG1 (119155426): actin beta/gamma 1 [K05692]
  SPTAN1 (119154013): spectrin alpha, non-erythrocytic (fodrin) [K06114]
  PDPK1 (119147097): 3-phosphoinositide dependent protein kinase-1 [K06276; EC 2.7.11.1]
  IKBKB (119140315): inhibitor of nuclear factor kappa-B kinase subunit beta [K07209; EC 2.7.11.10]
  KRAS (119148068): GTPase KRas [K07827]
  NRAS (119158661): GTPase NRas [K07828]
  CTSZ (119155069): cathepsin X [K08568; EC 3.4.18.1]
  HTRA2 (119148764): HtrA serine peptidase 2 [K08669; EC 3.4.21.108]
  119147159: cytochrome c [K08738]
  ERN2 (119145936): serine/threonine-protein kinase/endoribonuclease IRE1 [K08852; EC 2.7.11.1, 3.1.26.-]
  ERN1 (119156224): serine/threonine-protein kinase/endoribonuclease IRE1 [K08852; EC 2.7.11.1, 3.1.26.-]
  EIF2AK3 (119147984): eukaryotic translation initiation factor 2-alpha kinase 3 [K08860; EC 2.7.11.1]
  PIDD1 (119154911): leucine-rich repeats and death domain-containing protein [K10130]
  PMAIP1 (119141769): phorbol-12-myristate-13-acetate-induced protein 1 [K10131]
  DIABLO (119142485): diablo [K10522]
  PARP3 (119147711): protein mono-ADP-ribosyltransferase 3/4 [K10798; EC 2.4.2.-]
  119147729: protein mono-ADP-ribosyltransferase 3/4 [K10798; EC 2.4.2.-]
  BAK1 (119158371): Bcl-2 homologous antagonist/killer [K14021]
  BIRC2 (119143031): baculoviral IAP repeat-containing protein 2/3 [K16060]
  BCL2L11 (119156099): Bcl-2-like protein 11 [K16341]
  119142353: septin 4 [K16943]
  DAB2IP (119153247): disabled homolog 2-interacting protein [K19901]
  PARP1 (119156061): poly [ADP-ribose] polymerase 1 [K24070; EC 2.4.2.30]
